Organism: Chondrus crispus
Source: MapMan bin assignment (Mercator4 X4, Ensembl Plants 39)

Cryptochrome-mediated photoperception (1):
- CHC_T00001385001 (hypothetical protein)

MapMan bin: External stimuli response > light > UV-A/blue light
Identifier: 26.1.2
Parent bin: External stimuli response > light
Child terms with annotated genes: External stimuli response > light > UV-A/blue light > cryptochrome-mediated photoperception (1)
